Protein neddylation in Cicer arietinum

Class: Protein modification. Proteins placed by automatic annotation (unreviewed entries).

Other members. Genes: LOC101506033 (A0A1S2YP26)
